Carbohydrate-active enzymes of one genome, by CAZy family (locus or protein name [GenBank protein]).
Glycoside Hydrolases (GH) in 73 proteins; GlycosylTransferases (GT) in 40 proteins; Polysaccharide Lyases (PL) in 3 proteins; Carbohydrate Esterases (CE) in 4 proteins; Carbohydrate-Binding Modules (CBM) in 12 proteins

GH2
  ACQR53_02280 (GalA) [XTQ98479.1]
  ACQR53_14065 [XTQ97007.1]
GH3
  ACQR53_14070 [XTQ97008.1]
  ACQR53_01325 [XTQ98344.1]
  ACQR53_13655 (NagZ) [XTQ96943.1]
  ACQR53_11065 [XTQ96517.1]
  ACQR53_20210 [XTQ97970.1]
  ACQR53_12995 [XTQ99991.1]
GH5
  ACQR53_20545 [XTQ98017.1]
  ACQR53_11040 [XTQ96514.1]
  ACQR53_20525 [XTQ98016.1]
  ACQR53_20530 [XTR00093.1]
GH5+CBM2
  ACQR53_01895 [XTQ98419.1]
GH5+CBM63
  ACQR53_01805 [XTQ98408.1]
GH6
  ACQR53_01810 [XTQ98409.1]
GH10
  ACQR53_21320 [XTQ98125.1]
GH12
  ACQR53_16415 [XTR00037.1]
GH13
  ACQR53_00020 (TreS) [XTQ98148.1]
  ACQR53_00015 [XTQ98147.1]
  ACQR53_18425 (TreY) [XTQ97698.1]
  ACQR53_16320 [XTQ97355.1]
GH15
  ACQR53_19570 [XTQ97871.1]
  ACQR53_15135 [XTQ97172.1]
GH18
  ACQR53_14050 [XTQ97005.1]
GH19
  ACQR53_04965 (fragment) [XTQ98914.1]
  ACQR53_04975 (fragment) [XTQ98916.1]
  ACQR53_04985 [XTQ98918.1]
GH20
  ACQR53_14060 [XTQ97006.1]
GH23
  ACQR53_07935 [XTQ99384.1]
  ACQR53_16640 [XTQ97407.1]
  ACQR53_06715 [XTQ99191.1]
GH23+CBM50
  ACQR53_04045 [XTQ98770.1]
GH28
  ACQR53_08415 [XTQ99468.1]
  ACQR53_02130 [XTQ98457.1]
GH29
  ACQR53_14045 [XTQ97004.1]
  ACQR53_13790 [XTQ96965.1]
GH30
  ACQR53_03335 [XTQ98657.1]
GH33
  ACQR53_14135 [XTQ97018.1]
GH35
  ACQR53_14115 [XTQ97015.1]
GH37
  ACQR53_01850 (TreA) [XTQ98414.1]
GH43
  ACQR53_21295 [XTQ98121.1]
  ACQR53_07385 [XTQ99298.1]
GH43+CBM91
  ACQR53_20205 [XTQ97969.1]
GH51
  ACQR53_14800 [XTQ97123.1]
GH67
  ACQR53_20190 [XTQ97966.1]
GH73
  ACQR53_09350 (FlgJ) [XTQ99618.1]
GH77
  ACQR53_18430 (MalQ) [XTR00065.1]
GH84
  ACQR53_00950 [XTQ98289.1]
GH89
  ACQR53_02285 [XTQ98480.1]
GH92
  ACQR53_14105 [XTQ97014.1]
GH94
  ACQR53_20000 [XTR00085.1]
GH95
  ACQR53_11160 [XTQ96534.1]
GH98+CBM35
  ACQR53_02855 [XTQ98569.1]
GH103
  ACQR53_02135 (MltB) [XTQ98458.1]
  ACQR53_00390 [XTQ98206.1]
  ACQR53_21115 [XTQ98096.1]
GH104
  ACQR53_11295 [XTQ96556.1]
GH113
  ACQR53_16450 [XTQ97373.1]
GH115
  ACQR53_19995 [XTQ97934.1]
GH121
  ACQR53_07380 [XTQ99297.1]
GH125
  ACQR53_14100 [XTQ97013.1]
GH144
  ACQR53_08710 [XTQ99517.1]
GH146
  ACQR53_07400 [XTQ99300.1]
GH158
  ACQR53_02735 [XTQ99875.1]
GH186
  ACQR53_21175 [XTQ98103.1]
GHnc
  ACQR53_08055 (fragment) [XTQ99404.1]
  ACQR53_18500 [XTQ97709.1]
GT2
  ACQR53_19600 [XTQ97876.1]
  ACQR53_01920 (MdoH) [XTQ98422.1]
  ACQR53_11590 [XTQ96609.1]
  ACQR53_13910 [XTQ96981.1]
  ACQR53_16475 [XTQ97376.1]
  ACQR53_01090 [XTQ98308.1]
  ACQR53_16465 [XTQ97374.1]
  ACQR53_17440 [XTQ97546.1]
  ACQR53_17725 [XTQ97584.1]
  ACQR53_02325 (PgaC) [XTQ98487.1]
GT2+GT2+GTnc
  ACQR53_09245 [XTQ99953.1]
GT2+GTnc
  ACQR53_14235 [XTQ97036.1]
GT4
  ACQR53_11555 [XTQ96602.1]
  ACQR53_16190 [XTQ97336.1]
  ACQR53_03895 [XTQ98752.1]
  ACQR53_16840 [XTQ97443.1]
  ACQR53_11560 [XTQ96603.1]
  ACQR53_07180 (GumH) [XTQ99264.1]
GT9
  ACQR53_04085 [XTQ98777.1]
GT19
  ACQR53_13215 (LpxB) [XTQ96870.1]
GT20
  ACQR53_15140 (OtsA) [XTQ97173.1]
GT25
  ACQR53_00315 [XTQ98195.1]
GT26
  ACQR53_07205 [XTQ99269.1]
GT28
  ACQR53_02655 (MurG) [XTQ98540.1]
GT30
  ACQR53_16175 (WaaA) [XTQ97333.1]
GT32
  ACQR53_07535 [XTQ99319.1]
GT41
  ACQR53_03385 [XTQ98666.1]
GT51
  ACQR53_13915 (MtgA) [XTQ96982.1]
  ACQR53_14230 (MrcB) [XTQ97035.1]
  ACQR53_15750 [XTQ97264.1]
GT70
  ACQR53_07195 [XTQ99267.1]
GT94
  ACQR53_07185 [XTQ99265.1]
GT119
  ACQR53_02650 (FtsW) [XTQ98539.1]
  ACQR53_02095 (RodA) [XTQ98454.1]
GT121
  ACQR53_16185 [XTQ97335.1]
  ACQR53_17730 [XTQ97585.1]
GTnc
  ACQR53_16505 [XTQ97381.1]
  ACQR53_02425 [XTQ98499.1]
PL1
  ACQR53_16645 [XTQ97408.1]
PL4
  ACQR53_16400 [XTQ97368.1]
PL9
  ACQR53_09810 [XTQ99686.1]
CE4+GH153
  ACQR53_02330 (PgaB) [XTQ98488.1]
CE9
  ACQR53_02315 (NagA) [XTQ98485.1]
CE11
  ACQR53_02690 (LpxC) [XTQ98547.1]
CE20
  ACQR53_20195 [XTQ97967.1]
CBM48+GH13
  ACQR53_18440 [XTQ97700.1]
  ACQR53_18435 (TreZ) [XTQ97699.1]
  ACQR53_00025 (GlgB) [XTQ98149.1]
  ACQR53_18415 (GlgX) [XTQ97696.1]
  ACQR53_15285 (GlgX) [XTQ97198.1]
CBM50
  ACQR53_17755 [XTQ97590.1]
  ACQR53_11400 [XTQ96575.1]

This is Xanthomonas oryzae BAI118.